Pathway: Citrate cycle (TCA cycle) - Ascochyta rabiei
KEGG pathway arab00020
Organism: Ascochyta rabiei (Eukaryotes > Fungi > Ascomycetes > Dothideomycetes)
Derived from the reference map by orthology, which does not show that the pathway is active here.
Class: Metabolism > Carbohydrate metabolism

The citrate cycle (TCA cycle, Krebs cycle) is an important aerobic pathway for the final steps of the oxidation of carbohydrates and fatty acids. The cycle starts with acetyl-CoA, the activated form of acetate, derived from glycolysis and pyruvate oxidation for carbohydrates and from beta oxidation of fatty acids. The two-carbon acetyl group in acetyl-CoA is transferred to the four-carbon compound of oxaloacetate to form the six-carbon compound of citrate. In a series of reactions two carbons in citrate are oxidized to CO2 and the reaction pathway supplies NADH for use in the oxidative phosphorylation and other metabolic processes. The pathway also supplies important precursor metabolites including 2-oxoglutarate. At the end of the cycle the remaining four-carbon part is transformed back to oxaloacetate. According to the genome sequence data, many organisms seem to lack genes for the full cycle, but contain genes for specific segments.

Citrate cycle (TCA cycle, Krebs cycle) (module M00009, complete in this genome)
1) Acetyl-CoA + Oxaloacetate <=> Citrate. Citrate + CoA <=> Acetyl-CoA + H2O + Oxaloacetate (R00351, EC 2.3.3.1, 2.3.3.5). Catalysed by citrate synthase: EKO05_0008890, EKO05_0006347.
2) Citrate <=> Isocitrate. Citrate <=> cis-Aconitate + H2O (R01325, EC 4.2.1.3). Catalysed by aconitate hydratase: EKO05_0009543. Then: Isocitrate <=> cis-Aconitate + H2O (R01900, EC 4.2.1.3). Catalysed by aconitate hydratase: EKO05_0009543. Alternatively: Citrate <=> Isocitrate (R01324, EC 4.2.1.3). Catalysed by aconitate hydratase: EKO05_0009543.
3) Isocitrate => 2-Oxoglutarate. Isocitrate + NADP+ <=> Oxalosuccinate + NADPH + H+ (R01899, EC 1.1.1.42). Catalysed by isocitrate dehydrogenase: EKO05_0010299. Then: Oxalosuccinate <=> 2-Oxoglutarate + CO2 (R00268, EC 1.1.1.42). Catalysed by isocitrate dehydrogenase: EKO05_0010299. Alternatively: Isocitrate + NADP+ <=> 2-Oxoglutarate + CO2 + NADPH + H+ (R00267, EC 1.1.1.42). Catalysed by isocitrate dehydrogenase: EKO05_0010299. Alternatively: Isocitrate + NAD+ <=> 2-Oxoglutarate + CO2 + NADH + H+ (R00709, EC 1.1.1.41). Catalysed by isocitrate dehydrogenase (NAD+): EKO05_0000815, EKO05_0008451.
4) 2-Oxoglutarate + Enzyme N6-(lipoyl)lysine => [Dihydrolipoyllysine-residue succinyltransferase] S-succinyldihydrolipoyllysine. 2-Oxoglutarate + Thiamin diphosphate <=> 3-Carboxy-1-hydroxypropyl-ThPP + CO2 (R00621, EC 1.2.4.2). Catalysed by 2-oxoglutarate dehydrogenase E1 component: EKO05_0005969. Then: 3-Carboxy-1-hydroxypropyl-ThPP + Enzyme N6-(lipoyl)lysine <=> [Dihydrolipoyllysine-residue succinyltransferase] S-succinyldihydrolipoyllysine + Thiamin diphosphate (R03316, EC 1.2.4.2). Catalysed by 2-oxoglutarate dehydrogenase E1 component: EKO05_0005969. Alternatively: 2-Oxoglutarate + Enzyme N6-(lipoyl)lysine <=> [Dihydrolipoyllysine-residue succinyltransferase] S-succinyldihydrolipoyllysine + CO2 (R01700, EC 1.2.4.2). Catalysed by 2-oxoglutarate dehydrogenase E1 component: EKO05_0005969.
5) [Dihydrolipoyllysine-residue succinyltransferase] S-succinyldihydrolipoyllysine <=> Succinyl-CoA + Enzyme N6-(dihydrolipoyl)lysine. Succinyl-CoA + Enzyme N6-(dihydrolipoyl)lysine <=> CoA + [Dihydrolipoyllysine-residue succinyltransferase] S-succinyldihydrolipoyllysine (R02570, EC 2.3.1.61). Catalysed by 2-oxoglutarate dehydrogenase E2 component (dihydrolipoamide succinyltransferase): EKO05_0009739.
6) Enzyme N6-(dihydrolipoyl)lysine <=> Enzyme N6-(lipoyl)lysine. Enzyme N6-(dihydrolipoyl)lysine + NAD+ <=> Enzyme N6-(lipoyl)lysine + NADH + H+ (R07618, EC 1.8.1.4). Catalysed by dihydrolipoyl dehydrogenase: EKO05_0000214.
7) Succinyl-CoA <=> Succinate. GTP + Succinate + CoA <=> GDP + Orthophosphate + Succinyl-CoA (R00432, EC 6.2.1.4). Catalysed by succinyl-CoA synthetase alpha subunit: EKO05_0002820, EKO05_0009121; succinyl-CoA synthetase beta subunit: EKO05_0005024. Alternatively: ITP + Succinate + CoA <=> IDP + Orthophosphate + Succinyl-CoA (R00727, EC 6.2.1.4). Catalysed by succinyl-CoA synthetase alpha subunit: EKO05_0002820, EKO05_0009121; succinyl-CoA synthetase beta subunit: EKO05_0005024.
8) Succinate <=> Fumarate. Quinone + Succinate <=> Hydroquinone + Fumarate (R02164, EC 1.3.5.1). Catalysed by succinate dehydrogenase (ubiquinone) flavoprotein subunit: EKO05_0002245, EKO05_0006509; succinate dehydrogenase (ubiquinone) iron-sulfur subunit: EKO05_0008369; succinate dehydrogenase (ubiquinone) cytochrome b560 subunit: EKO05_0010004; succinate dehydrogenase (ubiquinone) membrane anchor subunit: EKO05_0003575.
9) Fumarate <=> (S)-Malate. (S)-Malate <=> Fumarate + H2O (R01082, EC 4.2.1.2). Catalysed by fumarate hydratase, class II: EKO05_0006275.
10) (S)-Malate <=> Oxaloacetate. (S)-Malate + NAD+ <=> Oxaloacetate + NADH + H+ (R00342, EC 1.1.1.37). Catalysed by malate dehydrogenase: EKO05_0000667, EKO05_0003081.

Pyruvate oxidation, pyruvate => acetyl-CoA (module M00307, complete in this genome)
1) Pyruvate + Thiamin diphosphate => 2-(alpha-Hydroxyethyl)thiamine diphosphate. Pyruvate + Thiamin diphosphate <=> 2-(alpha-Hydroxyethyl)thiamine diphosphate + CO2 (R00014, EC 1.2.4.1). Catalysed by pyruvate dehydrogenase E1 component subunit alpha: EKO05_0011442; pyruvate dehydrogenase E1 component subunit beta: EKO05_0005086.
2) 2-(alpha-Hydroxyethyl)thiamine diphosphate + Enzyme N6-(lipoyl)lysine <=> [Dihydrolipoyllysine-residue acetyltransferase] S-acetyldihydrolipoyllysine + Thiamin diphosphate (R03270, EC 1.2.4.1). Catalysed by pyruvate dehydrogenase E1 component subunit alpha: EKO05_0011442; pyruvate dehydrogenase E1 component subunit beta: EKO05_0005086.
3) [Dihydrolipoyllysine-residue acetyltransferase] S-acetyldihydrolipoyllysine <=> Acetyl-CoA + Enzyme N6-(dihydrolipoyl)lysine. Acetyl-CoA + Enzyme N6-(dihydrolipoyl)lysine <=> CoA + [Dihydrolipoyllysine-residue acetyltransferase] S-acetyldihydrolipoyllysine (R02569, EC 2.3.1.12). Catalysed by pyruvate dehydrogenase E2 component (dihydrolipoyllysine-residue acetyltransferase): EKO05_0000901.
Alternative to steps 1-3: Pyruvate => Acetyl-CoA. Pyruvate + CoA + NAD+ <=> Acetyl-CoA + CO2 + NADH + H+ (R00209, EC 1.2.1.104). Catalysed by pyruvate dehydrogenase E1 component subunit alpha: EKO05_0011442; pyruvate dehydrogenase E1 component subunit beta: EKO05_0005086; dihydrolipoyl dehydrogenase: EKO05_0000214; pyruvate dehydrogenase E2 component (dihydrolipoyllysine-residue acetyltransferase): EKO05_0000901.
4) Enzyme N6-(dihydrolipoyl)lysine <=> Enzyme N6-(lipoyl)lysine. Reaction R07618 (EKO05_0000214), as in step 6 of module M00009.

Further reactions
Acetyl-CoA + Oxaloacetate <=> Citrate. ATP + Citrate + CoA <=> ADP + Orthophosphate + Acetyl-CoA + Oxaloacetate (R00352, EC 2.3.3.8). Catalysed by ATP citrate (pro-S)-lyase: EKO05_0001544, EKO05_0001545.
Oxaloacetate => Phosphoenolpyruvate. ATP + Oxaloacetate <=> ADP + Phosphoenolpyruvate + CO2 (R00341, EC 4.1.1.49). Catalysed by phosphoenolpyruvate carboxykinase (ATP): EKO05_0006070.
Pyruvate => Oxaloacetate. ATP + Pyruvate + HCO3- <=> ADP + Orthophosphate + Oxaloacetate (R00344, EC 6.4.1.1). Catalysed by pyruvate carboxylase: EKO05_0008206.

Compounds on the reference map, across all species
Pyruvate; Acetyl-CoA; 2-Oxoglutarate; Oxaloacetate; Succinate; Thiamin diphosphate; Phosphoenolpyruvate; Succinyl-CoA; Fumarate; (S)-Malate; Citrate; Isocitrate; cis-Aconitate; 2-(alpha-Hydroxyethyl)thiamine diphosphate; Oxalosuccinate; 3-Carboxy-1-hydroxypropyl-ThPP; Enzyme N6-(lipoyl)lysine; Enzyme N6-(dihydrolipoyl)lysine; [Dihydrolipoyllysine-residue succinyltransferase] S-succinyldihydrolipoyllysine; [Dihydrolipoyllysine-residue acetyltransferase] S-acetyldihydrolipoyllysine

Modules complete in this genome
Citrate cycle, first carbon oxidation, oxaloacetate => 2-oxoglutarate (M00010)
Citrate cycle, second carbon oxidation, 2-oxoglutarate => oxaloacetate (M00011)
Gluconeogenesis, oxaloacetate => fructose-6P (M00003)
Citrate cycle (TCA cycle, Krebs cycle) (M00009)
Pyruvate oxidation, pyruvate => acetyl-CoA (M00307)

Related pathways
Glycolysis / Gluconeogenesis; Ascorbate and aldarate metabolism; Fatty acid biosynthesis; Fatty acid elongation; Fatty acid degradation; Oxidative phosphorylation; Arginine biosynthesis; Alanine, aspartate and glutamate metabolism; Valine, leucine and isoleucine degradation; Tyrosine metabolism; D-Amino acid metabolism; Glyoxylate and dicarboxylate metabolism
